Organism: Vanilla planifolia
Source: MapMan bin assignment (PLAZA 5.0)

Genes assigned to this bin (2):
- HPP92_005316
- HPP92_005364

MapMan bin: Cell cycle organisation > DNA replication > telomere replication > telomerase ribonucleoprotein complex > associated component POT
Identifier: 13.2.5.1.2
Parent bin: Cell cycle organisation > DNA replication > telomere replication > telomerase ribonucleoprotein complex
